superpathway of C28 brassinosteroid biosynthesis

Organism: Cajanus Cajan
Source: PigeonpeaCyc enzyme list, placed on PMN pathways by enzyme name (computationally predicted pathway/genome database)

Reactions in order:
1. H+ + teasterone + NADPH + dioxygen => 7-oxateasterone + NADP+ + H2O (EC 1.14.13; RXN-11537)
   no enzyme is linked to this step in the database
2. 7-oxateasterone => 7-oxatyphasterol (RXN-11539)
   no enzyme is linked to this step in the database
3. H+ + typhasterol + NADPH + dioxygen => 7-oxatyphasterol + NADP+ + H2O (EC 1.14.13; RXN-11538)
   no enzyme is linked to this step in the database
[brassinosteroid biosynthesis II]
4. campesterol => campest-4-en-3β-ol (EC 5.3.3.1; RXN-709)
   no enzyme is linked to this step in the database
5. campest-4-en-3β-ol + NAD+ => campest-4-en-3-one + NADH + H+ (EC 1.1.1.357; RXN-710)
   no enzyme is linked to this step in the database
6. H+ + campest-4-en-3-one + dioxygen + NADPH => (22α)-hydroxy-campest-4-en-3-one + H2O + NADP+ (EC 1.14.13; RXN-4231)
   enzyme: campest-4-en-3-one hydroxylase, encoded by CAJAN_48425.1, CAJAN_12671.1, CAJAN_24180.1
7. H+ + campesterol + dioxygen + NADPH => (22α)-hydroxy-campesterol + H2O + NADP+ (EC 1.14.13; RXN-4225)
   enzyme: campesterol,NADPH:oxygen oxidoreductase, encoded by CAJAN_48425.1, CAJAN_12671.1, CAJAN_24180.1
8. (22α)-hydroxy-campesterol + an oxidized electron carrier => (22α)-hydroxy-campest-4-en-3-one + a reduced two electron carrier (EC 1.1.99; RXN-4226)
   no enzyme is linked to this step in the database
9. H+ + (22α)-hydroxy-campest-4-en-3-one + NADPH => (22S,24R)-22-hydroxy-5α-ergostan-3-one + NADP+ (EC 1.3.1; RXN-4229)
   no enzyme is linked to this step in the database
   follows step 6
10. H+ + campest-4-en-3-one + NADPH => (5α)-campestan-3-one + NADP+ (EC 1.3.1; RXN-711)
   no enzyme is linked to this step in the database
   follows step 5
11. H+ + (5α)-campestan-3-one + dioxygen + NADPH => (22S,24R)-22-hydroxy-5α-ergostan-3-one + H2O + NADP+ (EC 1.14.13; RXN-4230)
   no enzyme is linked to this step in the database
12. (22S,24R)-22-hydroxy-5α-ergostan-3-one + a reduced two electron carrier => 6-deoxocathasterone + an oxidized electron carrier (EC 1.1; RXN-4228)
   no enzyme is linked to this step in the database
   follows step 9
13. (5α)-campestan-3-one + a reduced two electron carrier => campestanol + an oxidized electron carrier (EC 1.1; RXN-712)
   no enzyme is linked to this step in the database
   follows step 10
14. H+ + campestanol + dioxygen + NADPH => 6-deoxocathasterone + H2O + NADP+ (EC 1.14.13; RXN-773)
   enzyme: campestanol hydroxylase, encoded by CAJAN_48425.1, CAJAN_12671.1, CAJAN_24180.1
15. 6-deoxocathasterone + dioxygen + a reduced two electron carrier => 6-deoxoteasterone + H2O + an oxidized electron carrier (EC 1.14.99; RXN-774)
   enzyme: 6-deoxocathasterone hydroxylase, encoded by CAJAN_19499.1, CAJAN_41978.1
   follows step 12
16. 6-deoxoteasterone + an oxidized electron carrier => 3-dehydro-6-deoxoteasterone + a reduced two electron carrier (EC 1.1; RXN-775)
   no enzyme is linked to this step in the database
17. (22S,24R)-22-hydroxy-5α-ergostan-3-one + dioxygen + NADPH + H+ => 3-dehydro-6-deoxoteasterone + NADP+ + H2O (EC 1.14.13.112; RXN-11101)
   enzyme: (22S)-22-hydroxy-5alpha-campestan-3-one C-23 hydroxylase, encoded by CAJAN_30305.1, CAJAN_12826.1, CAJAN_00513.1
   follows step 9
18. H+ + (22α)-hydroxy-campest-4-en-3-one + NADPH + dioxygen => (22R,23R)-22,23-dihydroxy-campest-4-en-3-one + NADP+ + H2O (EC 1.14.13; RXN-11530)
   enzyme: (22S)-22-hydroxy-campest-4-en-3-one C-23 hydroxylase, encoded by CAJAN_30305.1, CAJAN_12826.1, CAJAN_00513.1
   follows step 8
19. H+ + (22α)-hydroxy-campesterol + NADPH + dioxygen => (22R,23R)-22,23-dihydroxycampesterol + NADP+ + H2O (EC 1.14.13; RXN-11529)
   enzyme: (22S)-22-hydroxy-campesterol C-23 hydroxylase, encoded by CAJAN_30305.1, CAJAN_12826.1, CAJAN_00513.1
   follows step 7
20. (22R,23R)-22,23-dihydroxycampesterol + an oxidized electron carrier => (22R,23R)-22,23-dihydroxy-campest-4-en-3-one + a reduced two electron carrier (EC 1.1.99; RXN-11533)
   no enzyme is linked to this step in the database
21. (22R,23R)-22,23-dihydroxy-campest-4-en-3-one + a reduced two electron carrier => 3-dehydro-6-deoxoteasterone + an oxidized electron carrier (EC 1.1; RXN-11534)
   no enzyme is linked to this step in the database
   follows step 18
22. 3-dehydro-6-deoxoteasterone + a reduced two electron carrier => 6-deoxotyphasterol + an oxidized electron carrier (EC 1.1; RXN-776)
   no enzyme is linked to this step in the database
   follows step 17, 16
23. a reduced two electron carrier + (22S,24R)-22-hydroxy-5α-ergostan-3-one => 3-epi-6-deoxocathasterone + an oxidized electron carrier (EC 1.1.99; RXN-11532)
   no enzyme is linked to this step in the database
   follows step 9
24. H+ + 3-epi-6-deoxocathasterone + NADPH + dioxygen => 6-deoxotyphasterol + NADP+ + H2O (EC 1.14.13; RXN-11531)
   enzyme: 3-epi-6-deoxocathasterone C-23 hydroxylase, encoded by CAJAN_30305.1, CAJAN_12826.1, CAJAN_00513.1

Genes (8): CAJAN_48425.1, CAJAN_12671.1, CAJAN_24180.1, CAJAN_19499.1, CAJAN_41978.1, CAJAN_30305.1, CAJAN_12826.1, CAJAN_00513.1

Identifier: PWY-6544
Sub-pathways: brassinosteroid biosynthesis II
Evidence in the reference record: experimental
References: PMID 17138693, 12529536

Summary (from the reference record of this pathway):
Brassinosteroids (BRs) are steroidal hormones that regulate the growth and development of plants. The most abundant and widely occurring BRs are C28 steroids, and among them, brassinolide (BL) is the most biologically active one. The biosynthesis pathway of BL was initially elucidated by extensive metabolic studies which suggested parallel-branched pathways, namely the early and late C-6 oxidation pathways (brassinosteroid biosynthesis I). In all plant species examined to date, the 6-deoxo intermediates are predominant indicating that the late C-6 oxidation branch is the main route. Following the identification and biochemical characterization of CYP P450s involved in BR biosynthesis, an early C-22 oxidation branch (brassinosteroid biosynthesis II) was proposed which was indicated to be the dominant route leading to BL biosynthesis. More recently, a new shortcut via C-23 hydroxylation following C-22 oxidation was demonstrated (brassinosteroid biosynthesis II). Additional modifications (for example, lactonization) of the intermediates have also been reported [PMID 18685225]. The BL biosynthesis pathway may be best represented as a grid where substantial interconnections between the different proposed routes exist [PMID 17138693, 12529536].
